CTP biosynthesis via de novo pathway in Sphingomonas dokdonensis

Class: Pyrimidine metabolism. Proteins placed by automatic annotation (unreviewed entries).

Sub-pathway: UDP from UMP (UMPK route)
Step 1 of 1: UMP kinase (EC 2.7.4.22). Genes: pyrH (SPDO_09290, A0A245ZWC2)
  UMP + ATP = UDP + ADP [RHEA:24400]

Sub-pathway: CTP from UDP
Step 2 of 2: CTP synthase (glutamine hydrolyzing) (EC 6.3.4.2). Genes: pyrG (SPDO_00860, A0A245ZTZ1)
  UTP + L-glutamine + ATP + H2O = CTP + L-glutamate + ADP + phosphate + 2 H(+) [RHEA:26426]
  UTP + NH4(+) + ATP = CTP + ADP + phosphate + 2 H(+) [RHEA:16597]
  L-glutamine + H2O = L-glutamate + NH4(+) [RHEA:15889]
